Protein lipoylation via exogenous pathway in Clostridium kluyveri DSM 555

Class: Protein modification. Proteins placed by automatic annotation (unreviewed entries).

Sub-pathway: protein N(6)-(lipoyl)lysine from lipoate
Step 1 of 2: lipoate--protein ligase (EC 6.3.1.20). Genes: lplA (CKL_1770, A5N931)
  L-lysyl-[lipoyl-carrier protein] + (R)-lipoate + ATP = N(6)-[(R)-lipoyl]-L-lysyl-[lipoyl-carrier protein] + AMP + diphosphate + H(+) [RHEA:49288]
